Pathway: Other types of O-glycan biosynthesis - Acetivibrio saccincola
KEGG pathway hsc00514
Organism: Acetivibrio saccincola (Prokaryotes > Bacteria > Clostridia > Acetivibrio)
Genes are placed on KEGG's reference pathway by orthology. The organism may not use every step.
Class: Metabolism > Glycan biosynthesis and metabolism

[Reactions]
  Dolichyl phosphate D-mannose + [Protein]-L-serine <=> Dolichyl phosphate + G13027 (R07620, EC 2.4.1.109). Catalysed by dolichyl-phosphate-mannose-protein mannosyltransferase: pmt (HVS_12060).
